# Starch and sucrose metabolism - Phyllobacterium pellucidum
KEGG pathway pped00500
Organism: Phyllobacterium pellucidum (Prokaryotes > Bacteria > Alphaproteobacteria > Phyllobacterium)
Derived from the reference map by orthology, which does not show that the pathway is active here.
Only part of this genome's gene assignments is listed here.
Class: Metabolism > Carbohydrate metabolism

Reactions:
  Maltodextrin <=> 1-alpha-D-[(1->4)-alpha-D-Glucosyl](n-1)-alpha-D-glucopyranoside (R01824, EC 5.4.99.15). Catalysed by (1->4)-alpha-D-glucan 1-alpha-D-glucosylmutase: treY (LLE51_010695).
  D-Glucose 1-phosphate => UDP-glucose. UTP + D-Glucose 1-phosphate <=> Diphosphate + UDP-glucose (R00289, EC 2.7.7.9). Catalysed by UTP--glucose-1-phosphate uridylyltransferase: galU (LLE51_016515).
  D-Glucose 1-phosphate => CDP-glucose. CTP + D-Glucose 1-phosphate <=> Diphosphate + CDP-glucose (R00956, EC 2.7.7.33). Catalysed by glucose-1-phosphate cytidylyltransferase: LLE51_004660.
  D-Glucose 6-phosphate <=> D-Fructose 6-phosphate (R00771, EC 5.3.1.9). Catalysed by glucose-6-phosphate isomerase: pgi (LLE51_003940).
  alpha,alpha'-Trehalose 6-phosphate => alpha,alpha-Trehalose. alpha,alpha'-Trehalose 6-phosphate + H2O <=> alpha,alpha-Trehalose + Orthophosphate (R02778, EC 3.1.3.12). Catalysed by trehalose 6-phosphate phosphatase: otsB (LLE51_010685).
